Phosphatidylethanolamine biosynthesis in Mesorhizobium temperatum

Class: Phospholipid metabolism. Proteins placed by automatic annotation (unreviewed entries).

Sub-pathway: phosphatidylethanolamine from CDP-diacylglycerol
Step 2 of 2: phosphatidylserine decarboxylase (EC 4.1.1.65). Genes: psd (CIT26_33930, A0A271L954)
  a 1,2-diacyl-sn-glycero-3-phospho-L-serine + H(+) = a 1,2-diacyl-sn-glycero-3-phosphoethanolamine + CO2 [RHEA:20828]
